Protein translocation > chloroplast > outer envelope TOC translocation system > translocation channel (Toc75-III)
Acer truncatum, MapMan bin assignment (PLAZA 5.0)

Identifier: 23.1.2.1
Parent bin: Protein translocation > chloroplast > outer envelope TOC translocation system

Genes assigned to this bin (1):
- Atru.chr3.3955
